Pentose phosphate pathway in Mycobacterium timonense

Class: Carbohydrate degradation. Proteins placed by automatic annotation (unreviewed entries).

Sub-pathway: D-ribose 5-phosphate from D-ribulose 5-phosphate (non-oxidative stage)
Step 1 of 1: ribose-5-phosphate isomerase (EC 5.3.1.6). Genes: rpiB (MTIM_10060, A0A7I9Z318)
  aldehydo-D-ribose 5-phosphate = D-ribulose 5-phosphate [RHEA:14657]

Sub-pathway: D-glyceraldehyde 3-phosphate and beta-D-fructose 6-phosphate from D-ribose 5-phosphate and D-xylulose 5-phosphate (non-oxidative stage)
Step 2 of 3: transaldolase (EC 2.2.1.2). Genes: tal (MTIM_24200, A0A7I9Z6E3)
  D-sedoheptulose 7-phosphate + D-glyceraldehyde 3-phosphate = D-erythrose 4-phosphate + beta-D-fructose 6-phosphate [RHEA:17053]

Sub-pathway: D-ribulose 5-phosphate from D-glucose 6-phosphate (oxidative stage)
Step 1 of 3: glucose-6-phosphate dehydrogenase (NADP(+)) (EC 1.1.1.49); glucose-6-phosphate dehydrogenase [NAD(P)(+)] (EC 1.1.1.363). Genes: zwf1 (MTIM_06360, A0A7I9Z200), zwf (MTIM_17240, A0A7I9Z4Q9), zwf2 (MTIM_24210, A0A7I9Z6R7)
  D-glucose 6-phosphate + NADP(+) = 6-phospho-D-glucono-1,5-lactone + NADPH + H(+) [RHEA:15841]
Step 2 of 3: 6-phosphogluconolactonase (EC 3.1.1.31). Genes: pgl (MTIM_24230, A0A7I9Z6F8)
  6-phospho-D-glucono-1,5-lactone + H2O = 6-phospho-D-gluconate + H(+) [RHEA:12556]
Step 3 of 3: phosphogluconate dehydrogenase (NADP(+)-dependent, decarboxylating) (EC 1.1.1.44). Genes: gnd (MTIM_18740, A0A7I9Z552)
  6-phospho-D-gluconate + NADP(+) = D-ribulose 5-phosphate + CO2 + NADPH [RHEA:10116]
